A KEGG organism pathway
Organism: Allocoprobacillus halotolerans (Prokaryotes > Bacteria > other Bacillota > Allocoprobacillus)
Projected from a reference pathway through KEGG orthologs, so not all of it need apply to this organism.

[Reaction sequence 1]
1) D-Galactose <=> alpha-D-Galactose (R10619, EC 5.1.3.3). Catalysed by aldose 1-epimerase: NMU03_09150.
2) alpha-D-Galactose => alpha-D-Galactose 1-phosphate. ATP + alpha-D-Galactose <=> ADP + alpha-D-Galactose 1-phosphate (R01092, EC 2.7.1.6). Catalysed by galactokinase: NMU03_09155.
3) alpha-D-Galactose 1-phosphate + UDP-glucose <=> UDP-alpha-D-galactose + D-Glucose 1-phosphate. UDP-glucose + alpha-D-Galactose 1-phosphate <=> D-Glucose 1-phosphate + UDP-alpha-D-galactose (R00955, EC 2.7.7.12). Catalysed by UDPglucose--hexose-1-phosphate uridylyltransferase: NMU03_09140.
4) UDP-alpha-D-galactose <=> UDP-glucose. UDP-glucose <=> UDP-alpha-D-galactose (R00291, EC 5.1.3.2). Catalysed by UDP-glucose 4-epimerase: galE (NMU03_09905).

[Further reactions]
UDP-alpha-D-galactose <=> UDP-alpha-D-galactofuranose (R00505, EC 5.4.99.9). Catalysed by UDP-galactopyranose mutase: glf (NMU03_10355), glf (NMU03_10600), glf (NMU03_03055).
D-Tagatose 6-phosphate <=> D-Tagatose 1,6-bisphosphate. D-Tagatose 6-phosphate + ATP <=> D-Tagatose 1,6-bisphosphate + ADP (R03236, EC 2.7.1.11). Catalysed by 6-phosphofructokinase 1: pfkA (NMU03_10955); ATP-dependent phosphofructokinase / diphosphate-dependent phosphofructokinase: NMU03_11060, NMU03_14690, NMU03_15310.
D-Tagatose 6-phosphate <=> D-Tagatose 1,6-bisphosphate. CTP + D-Tagatose 6-phosphate <=> CDP + D-Tagatose 1,6-bisphosphate (R03237, EC 2.7.1.11). Catalysed by 6-phosphofructokinase 1: pfkA.
D-Tagatose 6-phosphate <=> D-Tagatose 1,6-bisphosphate. UTP + D-Tagatose 6-phosphate <=> UDP + D-Tagatose 1,6-bisphosphate (R03238, EC 2.7.1.11). Catalysed by 6-phosphofructokinase 1: pfkA.
D-Tagatose 6-phosphate <=> D-Tagatose 1,6-bisphosphate. ITP + D-Tagatose 6-phosphate <=> IDP + D-Tagatose 1,6-bisphosphate (R03239, EC 2.7.1.11). Catalysed by 6-phosphofructokinase 1: pfkA.
Galactan => D-Galactose. Galactan + H2O <=> D-Galactose + Galactan (R01105, EC 3.2.1.23). Catalysed by beta-galactosidase: NMU03_05140.
alpha-D-Galactosyl-(1->3)-1D-myo-inositol <=> D-Galactose + myo-Inositol. alpha-D-Galactosyl-(1->3)-1D-myo-inositol + H2O <=> myo-Inositol + D-Galactose (R01194, EC 3.2.1.22). Catalysed by alpha-galactosidase: NMU03_05145.
Raffinose => Sucrose. Raffinose + H2O <=> D-Galactose + Sucrose (R01103, EC 3.2.1.22). Catalysed by alpha-galactosidase: NMU03_05145.
Sucrose => D-Glucose + D-Fructose. Sucrose + H2O <=> D-Fructose + D-Glucose (R00801, EC 3.2.1.20, 3.2.1.26). Catalysed by alpha-glucosidase: NMU03_05560; beta-fructofuranosidase: NMU03_04245, NMU03_07500.
Raffinose => Melibiose. Raffinose + H2O <=> Melibiose + D-Fructose (R02410, EC 3.2.1.26). Catalysed by beta-fructofuranosidase: NMU03_04245, NMU03_07500.
Melibiose => D-Galactose + D-Glucose. Melibiose + H2O <=> D-Galactose + D-Glucose (R01101, EC 3.2.1.22). Catalysed by alpha-galactosidase: NMU03_05145.
Stachyose => D-Galactose + Raffinose. Stachyose + H2O <=> Raffinose + D-Galactose (R03634, EC 3.2.1.22). Catalysed by alpha-galactosidase: NMU03_05145.
Stachyose => D-Gal alpha 1->6D-Gal alpha 1->6D-Glucose. Stachyose + H2O <=> D-Gal alpha 1->6D-Gal alpha 1->6D-Glucose + D-Fructose (R03635, EC 3.2.1.26). Catalysed by beta-fructofuranosidase: NMU03_04245, NMU03_07500.
D-Gal alpha 1->6D-Gal alpha 1->6D-Glucose => Melibiose + D-Galactose. D-Gal alpha 1->6D-Gal alpha 1->6D-Glucose + H2O <=> D-Galactose + Melibiose (R05549, EC 3.2.1.22). Catalysed by alpha-galactosidase: NMU03_05145.
D-Glucose 1-phosphate <=> alpha-D-Glucose 6-phosphate (R00959, EC 5.4.2.2). Catalysed by phosphoglucomutase: NMU03_04685.
3-beta-D-Galactosyl-sn-glycerol <=> Glycerol + D-Galactose. 3-beta-D-Galactosyl-sn-glycerol + H2O <=> D-Galactose + Glycerol (R01104, EC 3.2.1.22). Catalysed by alpha-galactosidase: NMU03_05145.
Epimelibiose <=> D-Mannose + D-Galactose. Epimelibiose + H2O <=> D-Mannose + D-Galactose (R01329, EC 3.2.1.22). Catalysed by alpha-galactosidase: NMU03_05145.
Melibiitol <=> D-Sorbitol + D-Galactose. Melibiitol + H2O <=> D-Sorbitol + D-Galactose (R02926, EC 3.2.1.22). Catalysed by alpha-galactosidase: NMU03_05145.

Name of this pathway: Galactose metabolism - Allocoprobacillus halotolerans
KEGG pathway ahq00052
Class: Metabolism > Carbohydrate metabolism

[Modules complete in this genome]
Galactose degradation, Leloir pathway, galactose => alpha-D-glucose-1P (M00632)
UDP-Gal biosynthesis, Gal => UDP-Gal (M00554)
UDP-Galf biosynthesis, UDP-Glc => UDP-Galf (M01004)
